MapMan bin: Cell cycle organisation > mitosis and meiosis > chromosome segregation > kinetochore proteins > NDC80 outer kinetochore complex
Species: Utricularia gibba
Database: MapMan bin assignment (PLAZA 5.0)
Identifier: 13.3.2.3.2
Parent bin: Cell cycle organisation > mitosis and meiosis > chromosome segregation > kinetochore proteins
Child terms with annotated genes: Cell cycle organisation > mitosis and meiosis > chromosome segregation > kinetochore proteins > NDC80 outer kinetochore complex > component NDC80 (1); Cell cycle organisation > mitosis and meiosis > chromosome segregation > kinetochore proteins > NDC80 outer kinetochore complex > component NUF2 (1); Cell cycle organisation > mitosis and meiosis > chromosome segregation > kinetochore proteins > NDC80 outer kinetochore complex > component SPC25 (1); Cell cycle organisation > mitosis and meiosis > chromosome segregation > kinetochore proteins > NDC80 outer kinetochore complex > component MUN/SPC24 (2)

Cell cycle organisation > mitosis and meiosis > chromosome segregation > kinetochore proteins > NDC80 outer kinetochore complex > component NDC80 (1):
- unitig_8.g4524

Cell cycle organisation > mitosis and meiosis > chromosome segregation > kinetochore proteins > NDC80 outer kinetochore complex > component NUF2 (1):
- unitig_8.g2954

Cell cycle organisation > mitosis and meiosis > chromosome segregation > kinetochore proteins > NDC80 outer kinetochore complex > component SPC25 (1):
- unitig_0.g2533

Cell cycle organisation > mitosis and meiosis > chromosome segregation > kinetochore proteins > NDC80 outer kinetochore complex > component MUN/SPC24 (2):
- unitig_0.g2545
- unitig_88.g27662
